Organism: Culicoidibacter larvae. Proteins placed by automatic annotation (unreviewed entries).

Member: tRNA-guanosine(34) preQ1 transglycosylase (EC 2.4.2.29). Genes: tgt (FEZ08_06450, A0A5R8QEC0)
  7-aminomethyl-7-carbaguanine + guanosine(34) in tRNA = 7-aminomethyl-7-carbaguanosine(34) in tRNA + guanine [RHEA:24104]
Member: S-adenosylmethionine:tRNA ribosyltransferase-isomerase (EC 2.4.99.17). Genes: queA (FEZ08_10300, A0A5R8Q870)
  7-aminomethyl-7-carbaguanosine(34) in tRNA + S-adenosyl-L-methionine = epoxyqueuosine(34) in tRNA + adenine + L-methionine + 2 H(+) [RHEA:32155]
Member: epoxyqueuosine reductase (EC 1.17.99.6). Genes: queH (FEZ08_02440, A0A5R8QIJ0)
  epoxyqueuosine(34) in tRNA + AH2 = queuosine(34) in tRNA + A + H2O [RHEA:32159]

Pathway: tRNA-queuosine biosynthesis (trna modification) in Culicoidibacter larvae.
